Spermidine biosynthesis in Mycobacterium lacus

Class: Amine and polyamine biosynthesis. Proteins placed by automatic annotation (unreviewed entries).

Sub-pathway: spermidine from putrescine
Step 1 of 1: spermidine synthase (EC 2.5.1.16). Genes: speE (MLAC_11390, A0A1X1YTS0), speE (MLAC_44140, A0A7I7NRH6)
  S-adenosyl 3-(methylsulfanyl)propylamine + putrescine = S-methyl-5'-thioadenosine + spermidine + H(+) [RHEA:12721]
